L-cysteine biosynthesis in Secundilactobacillus silagincola

Class: Amino-acid biosynthesis. Proteins placed by automatic annotation (unreviewed entries).

Sub-pathway: L-cysteine from L-serine
Step 1 of 2: serine O-acetyltransferase (EC 2.3.1.30). Genes: IWT5_00087 (A0A1Z5IZY3)
  L-serine + acetyl-CoA = O-acetyl-L-serine + CoA [RHEA:24560]
